Organism: Rahnella woolbedingensis. Proteins placed by automatic annotation (unreviewed entries).

Sub-pathway: 2-oxobutanoate from L-threonine
Step 1 of 1: threonine ammonia-lyase (EC 4.3.1.19). Genes: ilvA (D6C13_20125, A0A419N454)
  L-threonine = 2-oxobutanoate + NH4(+) [RHEA:22108]

Sub-pathway: L-isoleucine from 2-oxobutanoate
Step 1 of 4: acetolactate synthase (EC 2.2.1.6). Genes: D6C13_20105 (A0A419N438), D6C13_09150 (A0A419NA56), ilvN (D6C13_09145, A0A419NAI9)
  2 pyruvate + H(+) = (2S)-2-acetolactate + CO2 [RHEA:25249]
Step 2 of 4: ketol-acid reductoisomerase (NADP(+)) (EC 1.1.1.86); ketol-acid reductoisomerase [NAD(P)(+)] (EC 1.1.1.383). Genes: ilvC (D6C13_20135, A0A419N489)
  (2R)-2,3-dihydroxy-3-methylbutanoate + NADP(+) = (2S)-2-acetolactate + NADPH + H(+) [RHEA:22068]
  (2R,3R)-2,3-dihydroxy-3-methylpentanoate + NADP(+) = (S)-2-ethyl-2-hydroxy-3-oxobutanoate + NADPH + H(+) [RHEA:13493]
Step 3 of 4: dihydroxy-acid dehydratase (EC 4.2.1.9). Genes: ilvD (D6C13_07550, A0A419NBS5)
  (2R)-2,3-dihydroxy-3-methylbutanoate = 3-methyl-2-oxobutanoate + H2O [RHEA:24809]
Step 3 of 4: dihydroxy-acid dehydratase (EC 4.2.1.9). Genes: ilvD (D6C13_20120, A0A419N4E4)
  (2R,3R)-2,3-dihydroxy-3-methylpentanoate = (S)-3-methyl-2-oxopentanoate + H2O [RHEA:27694]
  (2R)-2,3-dihydroxy-3-methylbutanoate = 3-methyl-2-oxobutanoate + H2O [RHEA:24809]
Step 4 of 4: branched-chain-amino-acid transaminase (EC 2.6.1.42). Genes: ilvE (D6C13_20115, A0A419N484)
  L-isoleucine + 2-oxoglutarate = (S)-3-methyl-2-oxopentanoate + L-glutamate [RHEA:24801]
  L-leucine + 2-oxoglutarate = 4-methyl-2-oxopentanoate + L-glutamate [RHEA:18321]
  L-valine + 2-oxoglutarate = 3-methyl-2-oxobutanoate + L-glutamate [RHEA:24813]

Pathway: L-isoleucine biosynthesis (amino-acid biosynthesis) in Rahnella woolbedingensis.
